# Valine Biosynthesis (SMP0394001, PW404071)

Organism: Bacteroides sp. 1_1_30
Category: Metabolite Pathway / Metabolic
Propagated by homology from SMP0000832

## Summary
The pathway of valine biosynthesis starts with pyruvic acid interacting with a hydrogen ion through a acetolactate synthase / acetohydroxybutanoate synthase or a acetohydroxybutanoate synthase / acetolactate synthase resulting in the release of carbon dioxide and (S)-2-acetolactate. The latter compound then interacts with a hydrogen ion through an NADPH driven acetohydroxy acid isomeroreductase resulting in the release of a NADP and an (R) 2,3-dihydroxy-3-methylvalerate. The latter compound is then dehydrated by a dihydroxy acid dehydratase resulting in the release of water and isovaleric acid. Isovaleric acid interacts with an L-glutamic acid through a Valine Transaminase resulting in a oxoglutaric acid and an L-valine. L-valine is then transported into the periplasmic space through a L-valine efflux transporter.

## Reactions among these elements
1. 2 Pyruvic acid => (S)-2-Acetolactate + Carbon dioxide; catalyst: acetolactate synthase

## Proteins
Ketol-acid reductoisomerase; Pyruvate dehydrogenase

## Genes in the diagram
HMPREF0127_01411, HMPREF0127_03945, HMPREF0127_01185, HMPREF0127_01828, HMPREF0127_01187, HMPREF0127_03752

## Compounds and other labels in the diagram
(R)-2,3-Dihydroxy-isovalerate; (S)-2-Acetolactate; Carbon dioxide; Hydrogen Ion; Isovaleric acid; L-Glutamic acid; L-Valine; NADP; NADPH; Oxoglutaric acid; Protein; Pyruvic acid; Water